Organism: Longicatena caecimuris 3BBH23, genome GCF_018406465.1 (Erysipelotrichia); 3 of 24 orthologous groups of one pathway present.

- CysG, Uroporphyrinogen-III C-methyltransferase (COG0007; EC 2.1.1.107): KJS44_RS02730 (WP_008689930.1, 486 aa)
- BtuR, ATP:corrinoid adenosyltransferase (COG2109; EC 2.5.1.17): KJS44_RS02500 (WP_008689982.1, 168 aa)
- PduO, Cob(II)alamin adenosyltransferase (COG2096; EC 2.5.1.17): KJS44_RS04080 (WP_008689444.1, 167 aa), KJS44_RS07750 (WP_008688315.1, 164 aa)
Not found in this genome: CobF (COG2243), CobJ (COG1010), CobM (COG2875), CobK (COG2099), CobL (COG2241), CobL (COG2242), CobH (COG2082), CobB (COG1797), CobN (COG1429), CobT2 (COG4547), CobQ (COG1492), CbiB (COG1270), CobY (COG2266), CobU (COG2087), CobS (COG0368), CbiK (COG4822), SirB (COG2138), CbiG (COG2073), CbiD (COG1903), CobT (COG2038), CbiZ (COG1865)

Pathway or system: Cobalamine/B12 biosynthesis.
